A KEGG organism pathway
Organism: Astur gentilis (Northern goshawk) (Eukaryotes > Animals > Birds > Accipitriformes)
The steps and any description are KEGG's general ones. This genome's genes are matched to them by orthology.
Only part of this genome's gene assignments is listed here.

[Interactions and regulation (reference wiring, genes placed by orthology)]
HCFC1 induces expression of MMACHC.
MMAB activates Cob(II)alamin by binding.
Cobamide coenzyme activates MMUT.
Cobamide coenzyme binds MMAA.
MMAA binds MMUT.
CBLIF binds Cyanocobalamin/Methylcobalamin/Cobamide coenzyme.
TCN2 binds Cyanocobalamin/Methylcobalamin/Cobamide coenzyme.
TCN2 dissociates from Cyanocobalamin/Methylcobalamin/Cobamide coenzyme.
Hydroxocobalamin/Cyanocobalamin/Methylcobalamin activates MMACHC by binding.
Cob(II)alamin binds MMADHC.
Cob(II)alamin activates MMADHC by binding.
MMADHC changes state to Cob(II)alamin.
[Methionine synthase]-cob(II)alamin activates MTRR by binding.

[Genes]
MTR (126051407): methionine synthase [K00548; EC 2.1.1.13]
MTRR (126048602): methionine synthase reductase [K00597; EC 1.16.1.8]
MMAB (126041172): corrinoid adenosyltransferase MMAB isoform X1 [K00798; EC 2.5.1.17]
MMUT (126046647): methylmalonyl-CoA mutase, mitochondrial [K01847; EC 5.4.99.2]
ABCD4 (126049356): lysosomal cobalamin transporter ABCD4 isoform X1 [K05678; EC 7.6.2.8]
MMAA (126044829): GTPase [K07588; EC 3.6.5.-]
PRDX1 (126041718): peroxiredoxin-1 [K13279; EC 1.11.1.24]
CBLIF (126047003): gastric intrinsic factor [K14615]
LMBRD1 (126046010): LMBR1 domain-containing protein 1 [K14617]
MMACHC (126042155): cyanocobalamin reductase / alkylcobalamin dealkylase isoform X1 [K14618; EC 1.16.1.6, 2.5.1.151]
TCN2 (126040195): transcobalamin-2 [K14619]
HCFC1 (126035196): host cell factor 1 [K14966]
THAP11 (126040866): LOW QUALITY PROTEIN: THAP domain-containing protein 11 [K23211]
MMADHC (126039497): cobalamin trafficking protein CblD [K26006]

Name of this pathway: Cobalamin transport and metabolism - Astur gentilis (Northern goshawk)
KEGG pathway agen04980
Class: Organismal Systems > Digestive system
